# Arginine and proline metabolism - Phocaeicola dorei HS1_L_1_B_010
KEGG pathway bdo00330
Organism: Phocaeicola dorei HS1_L_1_B_010 (Prokaryotes > Bacteria > Bacteroidota > Phocaeicola)
The steps and any description are KEGG's general ones. This genome's genes are matched to them by orthology.
Class: Metabolism > Amino acid metabolism

Proline biosynthesis, glutamate => proline (module M00015, complete in this genome):
Step 1: L-Glutamate => L-Glutamyl 5-phosphate. ATP + L-Glutamate <=> ADP + L-Glutamyl 5-phosphate (R00239, EC 2.7.2.11). Catalysed by glutamate 5-kinase: EL88_22140.
Step 2: L-Glutamyl 5-phosphate => L-Glutamate 5-semialdehyde. L-Glutamate 5-semialdehyde + Orthophosphate + NADP+ <=> L-Glutamyl 5-phosphate + NADPH + H+ (R03313, EC 1.2.1.41). Catalysed by glutamate-5-semialdehyde dehydrogenase: EL88_22135.
Step 3: L-Glutamate 5-semialdehyde <=> (S)-1-Pyrroline-5-carboxylate. L-Glutamate 5-semialdehyde <=> (S)-1-Pyrroline-5-carboxylate + H2O (R03314). Non-enzymatic.
Step 4: (S)-1-Pyrroline-5-carboxylate <=> L-Proline. L-Proline + NADP+ <=> (S)-1-Pyrroline-5-carboxylate + NADPH + H+ (R01251, EC 1.5.1.2). Catalysed by pyrroline-5-carboxylate reductase: EL88_22305.

Proline degradation, proline => glutamate (module M00970, complete in this genome):
Step 1: L-Proline => (S)-1-Pyrroline-5-carboxylate. L-Proline + Quinone <=> (S)-1-Pyrroline-5-carboxylate + Hydroquinone (R01253, EC 1.5.5.2). Catalysed by RHH-type transcriptional regulator, proline utilization regulon repressor / proline dehydrogenase / delta 1-pyrroline-5-carboxylate dehydrogenase: EL88_10965.
Step 2: (S)-1-Pyrroline-5-carboxylate <=> L-Glutamate 5-semialdehyde. L-Glutamate 5-semialdehyde <=> (S)-1-Pyrroline-5-carboxylate + H2O (R03314). Non-enzymatic.
Step 3: L-Glutamate 5-semialdehyde => L-Glutamate. L-Glutamate 5-semialdehyde + NADP+ + H2O <=> L-Glutamate + NADPH + H+ (R13148, EC 1.2.1.88). Catalysed by RHH-type transcriptional regulator, proline utilization regulon repressor / proline dehydrogenase / delta 1-pyrroline-5-carboxylate dehydrogenase: EL88_10965.

Proline metabolism (module M00972, partly present):
Step 1: L-Ornithine <=> L-Glutamate 5-semialdehyde. L-Ornithine + 2-Oxoglutarate <=> L-Glutamate 5-semialdehyde + L-Glutamate (R00667, EC 2.6.1.13). Catalysed by ornithine--oxo-acid transaminase: rocD (EL88_04130).
Step 2: L-Glutamate 5-semialdehyde <=> (S)-1-Pyrroline-5-carboxylate. L-Glutamate 5-semialdehyde <=> (S)-1-Pyrroline-5-carboxylate + H2O (R03314). Non-enzymatic.
Step 3: (S)-1-Pyrroline-5-carboxylate <=> L-Proline. L-Proline + NAD+ <=> (S)-1-Pyrroline-5-carboxylate + NADH + H+ (R01248, EC 1.5.1.2). Catalysed by pyrroline-5-carboxylate reductase: EL88_22305. Alternatively: Reaction R01251 (EL88_22305), as in step 4 of module M00015.
Step 4: L-Proline => (S)-1-Pyrroline-5-carboxylate. Reaction R01253 (EL88_10965), as in step 1 of module M00970.

Further reactions:
  L-Arginine => Agmatine. L-Arginine <=> Agmatine + CO2 (R00566, EC 4.1.1.19). Catalysed by arginine decarboxylase: EL88_01430.
  L-Arginine => L-Ornithine. L-Arginine + H2O <=> L-Ornithine + Urea (R00551, EC 3.5.3.1). Catalysed by arginase: EL88_09580.
  Agmatine => N-Carbamoylputrescine. Agmatine + H2O <=> N-Carbamoylputrescine + Ammonia (R01416, EC 3.5.3.12). Catalysed by agmatine deiminase: EL88_09305.
  N-Carbamoylputrescine => Putrescine. N-Carbamoylputrescine + H2O <=> Putrescine + CO2 + Ammonia (R01152, EC 3.5.1.53). Catalysed by N-carbamoylputrescine amidase: EL88_09300.
  Putrescine => N-Acetylputrescine. Acetyl-CoA + Putrescine <=> CoA + N-Acetylputrescine (R01154, EC 2.3.1.57). Catalysed by diamine N-acetyltransferase: EL88_07920.
  Agmatine => N1-[(S)-3-amino-3-carboxypropyl]agmatine. N1-[(S)-3-amino-3-carboxypropyl]agmatine + NADP+ + H2O <=> Agmatine + L-Aspartate 4-semialdehyde + NADPH + H+ (R13291, EC 1.5.1.55). Catalysed by carboxyaminopropylagmatine dehydrogenase: EL88_04980.
  N1-[(S)-3-amino-3-carboxypropyl]agmatine => N1-(3-Aminopropyl)agmatine. N1-[(S)-3-amino-3-carboxypropyl]agmatine <=> N1-(3-Aminopropyl)agmatine + CO2 (R13284, EC 4.1.1.127). Catalysed by carboxyaminopropylagmatine decarboxylase: EL88_10525.
  Creatinine <=> Creatine. Creatinine + H2O <=> Creatine (R01884, EC 3.5.2.10). Catalysed by creatinine amidohydrolase: EL88_23080.
  L-Glutamate 5-semialdehyde => L-Glutamate. L-Glutamate 5-semialdehyde + NAD+ + H2O <=> L-Glutamate + NADH + H+ (R00245, EC 1.2.1.88). Catalysed by RHH-type transcriptional regulator, proline utilization regulon repressor / proline dehydrogenase / delta 1-pyrroline-5-carboxylate dehydrogenase: EL88_10965.
  (S)-1-Pyrroline-5-carboxylate => L-Glutamate. (S)-1-Pyrroline-5-carboxylate + NAD+ + 2 H2O <=> L-Glutamate + NADH + H+ (R00707, EC 1.2.1.88). Catalysed by RHH-type transcriptional regulator, proline utilization regulon repressor / proline dehydrogenase / delta 1-pyrroline-5-carboxylate dehydrogenase: EL88_10965.
  L-1-Pyrroline-3-hydroxy-5-carboxylate => Hydroxyproline. Hydroxyproline + NAD+ <=> L-1-Pyrroline-3-hydroxy-5-carboxylate + NADH + H+ (R03291, EC 1.5.1.2). Catalysed by pyrroline-5-carboxylate reductase: EL88_22305.
  Hydroxyproline => (S)-1-Pyrroline-5-carboxylate. Hydroxyproline <=> (S)-1-Pyrroline-5-carboxylate + H2O (R11819, EC 4.2.1.172). Catalysed by trans-4-hydroxy-L-proline dehydratase: EL88_01945.
  L-1-Pyrroline-3-hydroxy-5-carboxylate => Hydroxyproline. Hydroxyproline + NADP+ <=> L-1-Pyrroline-3-hydroxy-5-carboxylate + NADPH + H+ (R03293, EC 1.5.1.2). Catalysed by pyrroline-5-carboxylate reductase: EL88_22305.
  L-4-Hydroxyglutamate semialdehyde => L-erythro-4-Hydroxyglutamate. L-erythro-4-Hydroxyglutamate + NADH + H+ <=> L-4-Hydroxyglutamate semialdehyde + NAD+ + H2O (R05051, EC 1.2.1.88). Catalysed by RHH-type transcriptional regulator, proline utilization regulon repressor / proline dehydrogenase / delta 1-pyrroline-5-carboxylate dehydrogenase: EL88_10965.
  L-erythro-4-Hydroxyglutamate => (4R)-4-Hydroxy-2-oxoglutarate. L-erythro-4-Hydroxyglutamate + 2-Oxoglutarate <=> (4R)-4-Hydroxy-2-oxoglutarate + L-Glutamate (R05052, EC 2.6.1.1). Catalysed by aspartate aminotransferase: EL88_12960, EL88_16805.
  L-1-Pyrroline-3-hydroxy-5-carboxylate => L-erythro-4-Hydroxyglutamate. L-1-Pyrroline-3-hydroxy-5-carboxylate + NAD+ + 2 H2O <=> L-erythro-4-Hydroxyglutamate + NADH + H+ (R04444, EC 1.2.1.88). Catalysed by RHH-type transcriptional regulator, proline utilization regulon repressor / proline dehydrogenase / delta 1-pyrroline-5-carboxylate dehydrogenase: EL88_10965.
  L-1-Pyrroline-3-hydroxy-5-carboxylate => L-erythro-4-Hydroxyglutamate. L-1-Pyrroline-3-hydroxy-5-carboxylate + NADP+ + 2 H2O <=> L-erythro-4-Hydroxyglutamate + NADPH + H+ (R04445, EC 1.2.1.88). Catalysed by RHH-type transcriptional regulator, proline utilization regulon repressor / proline dehydrogenase / delta 1-pyrroline-5-carboxylate dehydrogenase: EL88_10965.

Modules complete in this genome:
  Proline biosynthesis, glutamate => proline (M00015)
  Proline degradation, proline => glutamate (M00970)
